A KEGG organism pathway
Organism: Hyphomicrobium sp. MC1 (Prokaryotes > Bacteria > Alphaproteobacteria > Hyphomicrobium)
Derived from the reference map by orthology, which does not show that the pathway is active here.

[Genes]
- nth (HYPMC_4674): endonuclease III; DNA glycosylase/apyrimidinic lyase [K10773; EC 3.2.2.-, 4.2.99.18]
- mutY (HYPMC_4156): A/G-specific adenine glycosylase [K03575; EC 3.2.2.31]
- HYPMC_0460: putative 3-methyladenine DNA glycosylase [K03652; EC 3.2.2.21]
- mutM (HYPMC_4947): Formamidopyrimidine-DNA glycosylase (Fapy-DNA glycosylase) (DNA-(apurinic or apyrimidinic site) lyase mutM) (AP lyase mutM) [K10563; EC 3.2.2.23, 4.2.99.18]
- HYPMC_4713: HhH-GPD family protein [K01247; EC 3.2.2.21]
- tag (HYPMC_2971): 3-methyl-adenine DNA glycosylase I [K01246; EC 3.2.2.20]
- HYPMC_1169: Uracil-DNA glycosylase superfamily [K21929; EC 3.2.2.27]
- HYPMC_2455: Uracil-DNA glycosylase superfamily protein (DNA replication, recombination and repair) (fragment) [K21929; EC 3.2.2.27]
- HYPMC_4149: putative phage DNA polymerase [K21929; EC 3.2.2.27]
- xthA (HYPMC_2696): Exodeoxyribonuclease III (Exonuclease III) (EXO III) (AP endonuclease VI) [K01142; EC 3.1.11.2]
- polA (HYPMC_3913): DNA polymerase I [K02335; EC 2.7.7.7]
- recJ (HYPMC_2497): putative single-strand DNA-specific exonuclease RecJ [K07462; EC 3.1.-.-]
- ligA (HYPMC_0346): DNA ligase [K01972; EC 6.5.1.2]

The pathway described above: Base excision repair - Hyphomicrobium sp. MC1
KEGG pathway hmc03410
Class: Genetic Information Processing > Replication and repair
